Organism: Parashewanella spongiae. Proteins placed by automatic annotation (unreviewed entries).

Sub-pathway: L-glutamate from L-proline
Step 2 of 2: L-glutamate gamma-semialdehyde dehydrogenase (EC 1.2.1.88); proline dehydrogenase (EC 1.5.5.2). Genes: putA (D5R81_05735, A0A3A6U8V1)
  L-glutamate 5-semialdehyde + NAD(+) + H2O = L-glutamate + NADH + 2 H(+) [RHEA:30235]
  L-proline + a quinone = (S)-1-pyrroline-5-carboxylate + a quinol + H(+) [RHEA:23784]

Pathway: L-proline degradation into L-glutamate (amino-acid degradation) in Parashewanella spongiae.
